GMP biosynthesis in Pontibaca methylaminivorans

Class: Purine metabolism. Proteins placed by automatic annotation (unreviewed entries).

Sub-pathway: GMP from XMP (L-Gln route)
Step 1 of 1: GMP synthase (glutamine-hydrolyzing) (EC 6.3.5.2). Genes: guaA (SAMN05421849_0069, A0A1R3W8D2)
  XMP + L-glutamine + ATP + H2O = GMP + L-glutamate + AMP + diphosphate + 2 H(+) [RHEA:11680]
